DNA damage response > homologous recombination repair (HR) > BRCC regulatory holo-complex > BRCA1-A deubiquitination complex > component NBA1
Chenopodium quinoa, MapMan bin assignment (MapMan store resource 546)

Identifier: 14.3.1.2.3
Parent bin: DNA damage response > homologous recombination repair (HR) > BRCC regulatory holo-complex > BRCA1-A deubiquitination complex

Genes assigned to this bin (4):
- aur62009180-ra
- aur62009181-ra
- aur62022045-ra
- aur62022047-ra
